Organism: [Clostridium] innocuum 2959. Proteins placed by automatic annotation (unreviewed entries).

Sub-pathway: AMP from ADP
Step 1 of 1: adenylate kinase (EC 2.7.4.3). Genes: adk (HMPREF1094_01745, N9V9T0)
  AMP + ATP = 2 ADP [RHEA:12973]

Sub-pathway: AMP from adenine
Step 1 of 1: adenine phosphoribosyltransferase (EC 2.4.2.7). Genes: apt (HMPREF1094_03571, N9WED1)
  AMP + diphosphate = 5-phospho-alpha-D-ribose 1-diphosphate + adenine [RHEA:16609]

Pathway: AMP biosynthesis via salvage pathway (purine metabolism) in [Clostridium] innocuum 2959.
